FMN biosynthesis in Falsochrobactrum shanghaiense

Class: Cofactor biosynthesis. Proteins placed by automatic annotation (unreviewed entries).

Sub-pathway: FMN from riboflavin (ATP route)
Step 1 of 1: riboflavin kinase (EC 2.7.1.26); FAD synthase (EC 2.7.7.2). Genes: DKP76_11875 (A0A316J6Z0)
  riboflavin + ATP = FMN + ADP + H(+) [RHEA:14357]
  FMN + ATP + H(+) = FAD + diphosphate [RHEA:17237]
